Phosphatidylethanolamine biosynthesis in Vidua macroura

Class: Phospholipid metabolism. Proteins placed by automatic annotation (unreviewed entries).

Other members. Genes: Pisd (VIDMAC_R08857, A0A852DYP7), Pcyt2 (VIDMAC_R12980, A0A852E880)
